1,4-dihydroxy-2-naphthoate biosynthesis in Mycobacterium sherrisii

Class: Quinol/quinone metabolism. Proteins placed by automatic annotation (unreviewed entries).

Sub-pathway: 1,4-dihydroxy-2-naphthoate from chorismate
Step 2 of 7: 2-succinyl-5-enolpyruvyl-6-hydroxy-3-cyclohexene-1-carboxylic-acid synthase (EC 2.2.1.9). Genes: menD (BHQ21_07230, A0A1E3T349)
  isochorismate + 2-oxoglutarate + H(+) = 5-enolpyruvoyl-6-hydroxy-2-succinyl-cyclohex-3-ene-1-carboxylate + CO2 [RHEA:25593]
Step 6 of 7: 1,4-dihydroxy-2-naphthoyl-CoA synthase (EC 4.1.3.36). Genes: menB (BHQ21_07260, A0A1E3T166)
  2-succinylbenzoyl-CoA + H(+) = 1,4-dihydroxy-2-naphthoyl-CoA + H2O [RHEA:26562]
